A KEGG organism pathway
Organism: Sorex fumeus (smoky shrew) (Eukaryotes > Animals > Mammals > Eulipotyphla)
Genes are placed on KEGG's reference pathway by orthology. The organism may not use every step.

Reactions:
- L-Cysteine => 3-Sulfino-L-alanine. L-Cysteine + Oxygen <=> 3-Sulfino-L-alanine (R00893, EC 1.13.11.20). Catalysed by cysteine dioxygenase: CDO1 (130032986).
- L-Cysteate => Taurine. L-Cysteate <=> Taurine + CO2 (R01682, EC 4.1.1.15, 4.1.1.29). Catalysed by glutamate decarboxylase: GAD1 (130019765), GAD2 (130038966); sulfinoalanine decarboxylase / aspartate 1-decarboxylase: CSAD (130029056), GADL1 (130037691).
- Taurine => 5-L-Glutamyl-taurine. (5-L-Glutamyl)-peptide + Taurine <=> Peptide + 5-L-Glutamyl-taurine (R01687, EC 2.3.2.2). Catalysed by gamma-glutamyltranspeptidase / glutathione hydrolase: GGT7 (130030460), GGT6 (130035005); gamma-glutamyltranspeptidase / glutathione hydrolase / leukotriene-C4 hydrolase: GGT5 (130029707), GGT1 (130029713).
- Taurine => Taurocholate. Choloyl-CoA + Taurine <=> CoA + Taurocholate (R03720, EC 2.3.1.65). Catalysed by bile acid-CoA:amino acid N-acyltransferase: BAAT (130026439).
- 3-Sulfino-L-alanine => Hypotaurine. 3-Sulfino-L-alanine <=> Hypotaurine + CO2 (R02466, EC 4.1.1.15, 4.1.1.29). Catalysed by glutamate decarboxylase: GAD1, GAD2; sulfinoalanine decarboxylase / aspartate 1-decarboxylase: CSAD, GADL1.
- Hypotaurine => Taurine. Hypotaurine + NADPH + H+ + Oxygen <=> Taurine + NADP+ + H2O (R12959, EC 1.8.1.-). Catalysed by dimethylaniline monooxygenase (N-oxide forming) / hypotaurine monooxygenase: FMO4 (130016659), FMO1 (130016660), 130016664, 130017685, FMO2 (130017686), FMO5 (130032152).
- Cysteamine => Hypotaurine. Cysteamine + Oxygen <=> Hypotaurine (R02467, EC 1.13.11.19). Catalysed by cysteamine dioxygenase: ADO (130017245).

This pathway is Taurine and hypotaurine metabolism - Sorex fumeus (smoky shrew).
KEGG pathway sfum00430
Class: Metabolism > Metabolism of other amino acids
